MapMan bin: Cell division > meiotic recombination > meiotic crossover > FANCM-MHF DNA remodeling complex
Species: Chenopodium quinoa
Database: MapMan bin assignment (MapMan store resource 546)
Identifier: 13.3.5.4
Parent bin: Cell division > meiotic recombination > meiotic crossover
Child terms with annotated genes: Cell division > meiotic recombination > meiotic crossover > FANCM-MHF DNA remodeling complex > DNA translocase component FANCM (2); Cell division > meiotic recombination > meiotic crossover > FANCM-MHF DNA remodeling complex > component MHF1 (3); Cell division > meiotic recombination > meiotic crossover > FANCM-MHF DNA remodeling complex > component MHF2 (1)

Cell division > meiotic recombination > meiotic crossover > FANCM-MHF DNA remodeling complex > DNA translocase component FANCM (2):
- aur62004624-ra
- aur62023519-ra

Cell division > meiotic recombination > meiotic crossover > FANCM-MHF DNA remodeling complex > component MHF1 (3):
aur62009534-ra, aur62041697-ra, aur62044083-ra

Cell division > meiotic recombination > meiotic crossover > FANCM-MHF DNA remodeling complex > component MHF2 (1):
- aur62001234-ra
